One subsystem of EMBL GEMs Actinokineospora inagensis DSM 44258, a genome-scale metabolic model of Actinokineospora inagensis DSM 44258: 9 reactions and 7 genes.
The model file names no subsystems; reactions are grouped by the subsystem or pathway that their identifiers have in BiGG, VMH, KEGG or MetaCyc, so a group may be only a fragment of its pathway.

1. Stearoyl CoA desaturase  n C180CoA   n C181CoA, EC 1.14.19.1
   H+ + NADPH + O2 + Stearoyl-CoA (n-C18:0CoA) → 2 H2O + NADP+ + Octadecenoyl-CoA (n-C18:1CoA)  (cytosol)
   Genes: WP_035307228.1

2. FAO10
   ATP + 9 CoA + 7 FAD + 8 H2O + 8 NAD+ + Octadecenoate (n-C18:1) → 9 Acetyl-CoA + AMP + 7 FADH2 + 8 H+ + 8 NADH + Diphosphate  (cytosol)
   Genes: WP_026422179.1 and WP_026422180.1 and WP_026424875.1 and WP_051386222.1

3. FAO11
   ATP + 8 CoA + 6 FAD + 7 H2O + Hexadecenoate (n-C16:1) + 7 NAD+ → 8 Acetyl-CoA + AMP + 6 FADH2 + 7 H+ + 7 NADH + Diphosphate  (cytosol)
   Genes: WP_026422179.1 and WP_026422180.1 and WP_026424875.1 and WP_051386222.1

4. Fatty acid oxidation (n-C16:0)
   ATP + 8 CoA + 7 FAD + 7 H2O + Hexadecanoate (n-C16:0) + 7 NAD+ → 8 Acetyl-CoA + AMP + 7 FADH2 + 7 H+ + 7 NADH + Diphosphate  (cytosol)
   Genes: WP_026422179.1 and WP_026422180.1 and WP_026424875.1 and WP_051386222.1

5. Fatty acid oxidation (octadecanoate)
   ATP + 9 CoA + 8 FAD + 8 H2O + 8 NAD+ + Octadecanoate (n-C18:0) → 9 Acetyl-CoA + AMP + 8 FADH2 + 8 H+ + 8 NADH + Diphosphate  (cytosol)
   Genes: WP_026422179.1 and WP_026422180.1 and WP_026424875.1 and WP_051386222.1

6. Fatty acid synthase  n C140, EC 2.3.1.85
   Dodecanoate (n-C12:0) + 3 H+ + Malonyl-CoA + 2 NADPH → CO2 + CoA + H2O + 2 NADP+ + Tetradecanoate (n-C14:0)  (cytosol)
   Genes: WP_035305075.1

7. Fatty acid oxidation (tetradecanoate)
   ATP + 7 CoA + 6 FAD + 6 H2O + 6 NAD+ + Tetradecanoate (n-C14:0) → 7 Acetyl-CoA + AMP + 6 FADH2 + 6 H+ + 6 NADH + Diphosphate  (cytosol)
   Genes: WP_026422179.1 and WP_026422180.1 and WP_026424875.1 and WP_051386222.1

8. FAS200
   3 H+ + Malonyl-CoA + 2 NADPH + Octadecanoate (n-C18:0) → CO2 + CoA + H2O + 2 NADP+ + Arachidic acid  (cytosol)

9. PLCD
   H2O + Phosphatidyl 1D myo inositol → 1,2-Diacyl-sn-glycerol (dihexadecanoyl, n-C16:0) + H+ + 1D-myo-Inositol 1-phosphate  (cytosol)
   Genes: WP_026421693.1

Subsystem: Fatty Acid Metabolism